Pyrimidine salvage in Draconibacterium orientale FH5T

Genome GCF_000626635.1 (Bacteroidota); 9 of 11 orthologous groups present.

- Cdd, Cytidine deaminase (COG0295; EC 3.5.4.5): FH5T_RS03350 (WP_038555716.1, 160 aa)
  (1) cytidine + H2O + H(+) = uridine + NH4(+). (2) 2'-deoxycytidine + H2O + H(+) = 2'-deoxyuridine + NH4(+)
- SsnA, Cytosine deaminase (COG0402; EC 3.5.4.1): FH5T_RS05810 (WP_168136396.1, 396 aa)
  cytosine + H2O + H(+) = uracil + NH4(+)
- Upp, Uracil phosphoribosyltransferase (COG0035; EC 2.4.2.9): FH5T_RS04710 (WP_038556329.1, 220 aa)
  UMP + diphosphate = 5-phospho-alpha-D-ribose 1-diphosphate + uracil
- Udk, Uridine kinase (COG0572; EC 2.7.1.48): FH5T_RS03660 (WP_038555852.1, 554 aa), FH5T_RS13415 (WP_038559712.1, 204 aa)
  (1) uridine + ATP = UMP + ADP + H(+). (2) cytidine + ATP = CMP + ADP + H(+)
- NrdB, Ribonucleotide reductase beta subunit (COG0208; EC 1.17.4.1): FH5T_RS07285 (WP_038557234.1, 371 aa)
  a 2'-deoxyribonucleoside 5'-diphosphate + [thioredoxin]-disulfide + H2O = a ribonucleoside 5'-diphosphate + [thioredoxin]-dithiol
- NrdA, Ribonucleotide reductase alpha subunit (COG0209; EC 1.17.4.1): FH5T_RS06725 (WP_038557007.1, 850 aa), FH5T_RS07280 (WP_038557230.1, 782 aa)
  a 2'-deoxyribonucleoside 5'-diphosphate + [thioredoxin]-disulfide + H2O = a ribonucleoside 5'-diphosphate + [thioredoxin]-dithiol
- Tdk, Thymidine kinase (COG1435; EC 2.7.1.21): FH5T_RS11825 (WP_038558823.1, 193 aa)
  thymidine + ATP = dTMP + ADP + H(+)
- Udp, Uridine phosphorylase (COG2820; EC 2.4.2.3): FH5T_RS19175 (WP_038562556.1, 289 aa)
  uridine + phosphate = alpha-D-ribose 1-phosphate + uracil
- URH1, Pyrimidine-specific ribonucleoside hydrolase (COG1957; EC 3.2.2.8): FH5T_RS10050 (WP_038558118.1, 300 aa)
  a pyrimidine ribonucleoside + H2O = a pyrimidine nucleobase + D-ribose
Not found in this genome: PyrR (COG2065), DeoA (COG0213)
